Organism: Tritonibacter mobilis F1926, genome GCF_000376545.2 (Alphaproteobacteria); 1 of 7 orthologous groups of one pathway present.

- DotG, Type IVB secretion/DNA transfer system protein DotG/IcmE, contains pentapeptide repeats (COG1357): K529_RS19435 (WP_005612452.1, 509 aa)
Not found in this genome: DotC (COG6034), DotD (COG6035), DotE (COG6036), DotF (COG6037), DotH (COG6038), DotN (COG6039)

Pathway or system: Type IVB secretion/DNA transfer system.
